Organism: Roseovarius azorensis. Proteins placed by automatic annotation (unreviewed entries).

Sub-pathway: 3,4-dihydroxybenzoate from 3-dehydroquinate
Step 2 of 2: 3-dehydroshikimate dehydratase (EC 4.2.1.118). Genes: SAMN05443999_11048 (A0A1H7UDQ8)
  3-dehydroshikimate = 3,4-dihydroxybenzoate + H2O [RHEA:24848]

Pathway: 3,4-dihydroxybenzoate biosynthesis (aromatic compound metabolism) in Roseovarius azorensis.
